# Valine, leucine and isoleucine degradation - Halopseudomonas phragmitis
KEGG pathway ppha00280
Organism: Halopseudomonas phragmitis (Prokaryotes > Bacteria > other Gammaproteobacteria > Halopseudomonas)
Projected from a reference pathway through KEGG orthologs, so not all of it need apply to this organism.
Only part of this genome's gene assignments is listed here.
Class: Metabolism > Amino acid metabolism

Reactions
- Enzyme N6-(dihydrolipoyl)lysine => Enzyme N6-(lipoyl)lysine. Enzyme N6-(dihydrolipoyl)lysine + NAD+ <=> Enzyme N6-(lipoyl)lysine + NADH + H+ (R07618, EC 1.8.1.4). Catalysed by dihydrolipoyl dehydrogenase: BVH74_15775.
- 2-Methylbut-2-enoyl-CoA => (2S,3S)-3-Hydroxy-2-methylbutanoyl-CoA. (2S,3S)-3-Hydroxy-2-methylbutanoyl-CoA <=> 2-Methylbut-2-enoyl-CoA + H2O (R04204, EC 4.2.1.17). Catalysed by enoyl-CoA hydratase: BVH74_17895.
- 2-Methylacetoacetyl-CoA => Propanoyl-CoA + Acetyl-CoA. Propanoyl-CoA + Acetyl-CoA <=> CoA + 2-Methylacetoacetyl-CoA (R00927, EC 2.3.1.16). Catalysed by acetyl-CoA acyltransferase: BVH74_12895.
- Acetyl-CoA <=> Acetoacetyl-CoA. 2 Acetyl-CoA <=> CoA + Acetoacetyl-CoA (R00238, EC 2.3.1.16, 2.3.1.9). Catalysed by acetyl-CoA C-acetyltransferase: BVH74_01995, BVH74_07915, BVH74_10995, BVH74_17605, BVH74_17635; acetyl-CoA acyltransferase: BVH74_12895.
- 2-Methylprop-2-enoyl-CoA => (S)-3-Hydroxyisobutyryl-CoA. 2-Methylprop-2-enoyl-CoA + H2O <=> (S)-3-Hydroxyisobutyryl-CoA (R04224, EC 4.2.1.17). Catalysed by enoyl-CoA hydratase: BVH74_17895.
- (S)-Methylmalonate semialdehyde => Methylmalonate. (S)-Methylmalonate semialdehyde + NAD+ + H2O <=> Methylmalonate + NADH + H+ (R03869, EC 1.2.1.3). Catalysed by aldehyde dehydrogenase (NAD+): BVH74_14215.
- 3-Methylcrotonyl-CoA <=> 3-Hydroxyisovaleryl-CoA. 3-Hydroxyisovaleryl-CoA <=> 3-Methylcrotonyl-CoA + H2O (R04137, EC 4.2.1.17). Catalysed by enoyl-CoA hydratase: BVH74_17895.
- Acetoacetate => Acetoacetyl-CoA. ATP + Acetoacetate + CoA <=> AMP + Diphosphate + Acetoacetyl-CoA (R01357, EC 6.2.1.16). Catalysed by acetoacetyl-CoA synthetase: BVH74_16650.
- L-3-Aminoisobutanoate <=> (S)-Methylmalonate semialdehyde. L-Alanine + (S)-Methylmalonate semialdehyde <=> Pyruvate + L-3-Aminoisobutanoate (R04187, EC 2.6.1.18). Catalysed by beta-alanine--pyruvate transaminase: BVH74_04520.

Modules complete in this genome
- Leucine degradation, leucine => acetoacetate + acetyl-CoA (M00036)
